GSMUA_Achr2G04590_001 targets
Musa acuminata, PlantRegMap

Method: promoter scan with the factor's binding motif, no further support

Genes with the motif in their promoter (517):
GSMUA_Achr10G16100_001, GSMUA_Achr2G18590_001, GSMUA_Achr4G14190_001, GSMUA_Achr1G07160_001, GSMUA_AchrUn_randomG27280_001, GSMUA_Achr6G29040_001, GSMUA_Achr1G17450_001, GSMUA_Achr6G17210_001, GSMUA_Achr8G10240_001, GSMUA_Achr4G09810_001, GSMUA_Achr6G29870_001, GSMUA_Achr8G10500_001, GSMUA_Achr5G15160_001, GSMUA_Achr7G26610_001, GSMUA_Achr8G22140_001, GSMUA_Achr11G13150_001, GSMUA_Achr6G25670_001, GSMUA_Achr5G14210_001, GSMUA_Achr9G21550_001, GSMUA_Achr10G25580_001, GSMUA_Achr1G22520_001, GSMUA_Achr6G24480_001, GSMUA_Achr9G09830_001, GSMUA_Achr4G30470_001, GSMUA_Achr6G04120_001,
GSMUA_Achr6G26890_001, GSMUA_Achr6G24500_001, GSMUA_Achr6G01440_001, GSMUA_AchrUn_randomG23760_001, GSMUA_Achr6G34680_001, GSMUA_AchrUn_randomG19680_001, GSMUA_Achr4G23520_001, GSMUA_Achr10G06050_001, GSMUA_Achr9G12940_001, GSMUA_AchrUn_randomG18360_001, GSMUA_Achr1G21480_001, GSMUA_Achr1G01660_001, GSMUA_Achr8G05832_001, GSMUA_Achr4G14980_001, GSMUA_Achr9G07590_001, GSMUA_Achr3G05880_001, GSMUA_Achr4G06480_001, GSMUA_Achr7G06170_001, GSMUA_Achr8G16650_001, GSMUA_Achr1G06880_001, GSMUA_AchrUn_randomG00110_001, GSMUA_AchrUn_randomG06980_001, GSMUA_AchrUn_randomG07070_001, GSMUA_Achr10G29820_001, GSMUA_Achr10G08520_001,
GSMUA_Achr3G15460_001, GSMUA_Achr10G02080_001, GSMUA_Achr4G18770_001, GSMUA_Achr5G13940_001, GSMUA_Achr5G23780_001, GSMUA_Achr2G08950_001, GSMUA_Achr10G30410_001, GSMUA_Achr3G26920_001, GSMUA_Achr4G10390_001, GSMUA_Achr10G06812_001, GSMUA_Achr5G01060_001, GSMUA_Achr7G08272_001, GSMUA_Achr2G01110_001, GSMUA_Achr6G18760_001, GSMUA_Achr9G09230_001, GSMUA_AchrUn_randomG22490_001, GSMUA_Achr1G21430_001, GSMUA_Achr1G07310_001, GSMUA_Achr2G11590_001, GSMUA_Achr1G04020_001, GSMUA_Achr6G33530_001, GSMUA_Achr10G22270_001, GSMUA_Achr8G02340_001, GSMUA_AchrUn_randomG17570_001, GSMUA_AchrUn_randomG19080_001,
GSMUA_Achr11G22020_001, GSMUA_Achr9G08320_001, GSMUA_Achr11G16580_001, GSMUA_Achr6G14790_001, GSMUA_Achr6G14820_001, GSMUA_AchrUn_randomG09520_001, GSMUA_Achr8G00590_001, GSMUA_Achr3G02370_001, GSMUA_Achr8G19910_001, GSMUA_Achr3G24280_001, GSMUA_Achr10G11820_001, GSMUA_Achr11G06870_001, GSMUA_Achr9G20550_001, GSMUA_Achr8G32600_001, GSMUA_Achr9G22760_001, GSMUA_Achr8G29700_001, GSMUA_AchrUn_randomG28130_001, GSMUA_Achr11G00310_001, GSMUA_Achr8G13620_001, GSMUA_Achr11G23510_001, GSMUA_Achr1G08220_001, GSMUA_Achr11G13850_001, GSMUA_Achr11G25610_001, GSMUA_Achr10G03460_001, GSMUA_Achr1G07170_001,
GSMUA_Achr1G19650_001, GSMUA_Achr3G30710_001, GSMUA_Achr10G00450_001, GSMUA_Achr3G30330_001, GSMUA_Achr8G27130_001, GSMUA_Achr4G07780_001, GSMUA_Achr4G15510_001, GSMUA_Achr1G16590_001, GSMUA_Achr4G00160_001, GSMUA_Achr10G08160_001, GSMUA_Achr11G23340_001, GSMUA_Achr5G13370_001, GSMUA_Achr9G02560_001, GSMUA_Achr5G28880_001, GSMUA_Achr3G02200_001, GSMUA_Achr9G06750_001, GSMUA_Achr9G19880_001, GSMUA_Achr10G11440_001, GSMUA_Achr1G20460_001, GSMUA_AchrUn_randomG14400_001, GSMUA_Achr5G27870_001, GSMUA_Achr8G31130_001, GSMUA_Achr2G09970_001, GSMUA_AchrUn_randomG05830_001, GSMUA_Achr4G12920_001,
GSMUA_Achr8G17700_001, GSMUA_Achr5G20730_001, GSMUA_Achr8G30690_001, GSMUA_Achr8G31700_001, GSMUA_Achr11G14440_001, GSMUA_Achr4G11260_001, GSMUA_Achr1G18130_001, GSMUA_AchrUn_randomG05390_001, GSMUA_Achr4G11470_001, GSMUA_Achr6G35020_001, GSMUA_Achr11G13320_001, GSMUA_Achr9G02040_001, GSMUA_Achr5G13960_001, GSMUA_Achr10G26900_001, GSMUA_Achr7G23150_001, GSMUA_Achr11G08500_001, GSMUA_Achr10G22560_001, GSMUA_Achr11G05170_001, GSMUA_Achr8G25560_001, GSMUA_Achr10G24052_001, GSMUA_Achr9G07380_001, GSMUA_Achr9G06730_001, GSMUA_Achr1G14350_001, GSMUA_Achr11G08850_001, GSMUA_AchrUn_randomG07220_001,
GSMUA_Achr8G19930_001, GSMUA_Achr11G13860_001, GSMUA_Achr5G29080_001, GSMUA_Achr3G18500_001, GSMUA_Achr4G00260_001, GSMUA_Achr2G12150_001, GSMUA_AchrUn_randomG17370_001, GSMUA_Achr2G20990_001, GSMUA_Achr5G06640_001, GSMUA_Achr11G10600_001, GSMUA_Achr8G22250_001, GSMUA_Achr7G20820_001, GSMUA_Achr1G16210_001, GSMUA_Achr4G04580_001, GSMUA_Achr10G23090_001, GSMUA_Achr11G22670_001, GSMUA_Achr6G28810_001, GSMUA_Achr5G26100_001, GSMUA_Achr11G06840_001, GSMUA_Achr5G20160_001, GSMUA_Achr5G28200_001, GSMUA_Achr2G19860_001, GSMUA_Achr11G09370_001, GSMUA_Achr1G22070_001, GSMUA_Achr8G24900_001,
GSMUA_Achr9G05990_001, GSMUA_Achr3G26200_001, GSMUA_Achr6G09540_001, GSMUA_Achr4G04870_001, GSMUA_Achr10G28650_001, GSMUA_Achr5G24640_001, GSMUA_Achr3G01440_001, GSMUA_Achr7G07820_001, GSMUA_Achr3G01190_001, GSMUA_Achr4G12360_001, GSMUA_Achr9G22030_001, GSMUA_Achr2G14920_001, GSMUA_Achr2G13330_001, GSMUA_Achr10G05980_001, GSMUA_Achr9G10680_001, GSMUA_Achr6G15220_001, GSMUA_Achr4G31300_001, GSMUA_Achr1G09000_001, GSMUA_Achr11G25900_001, GSMUA_Achr3G05340_001, GSMUA_Achr4G11310_001, GSMUA_Achr4G22740_001, GSMUA_Achr5G07550_001, GSMUA_Achr4G22110_001, GSMUA_AchrUn_randomG00390_001,
GSMUA_Achr4G19960_001, GSMUA_Achr4G13900_001, GSMUA_Achr10G24510_001, GSMUA_Achr11G02400_001, GSMUA_Achr5G04060_001, GSMUA_Achr6G31310_001, GSMUA_Achr2G22130_001, GSMUA_Achr2G06580_001, GSMUA_Achr6G11250_001, GSMUA_Achr6G24230_001, GSMUA_Achr11G25480_001, GSMUA_Achr9G27190_001, GSMUA_Achr1G02820_001, GSMUA_Achr5G26300_001, GSMUA_Achr2G06160_001, GSMUA_Achr9G25590_001, GSMUA_Achr4G13840_001, GSMUA_Achr11G10270_001, GSMUA_Achr5G19470_001, GSMUA_Achr7G26430_001, GSMUA_AchrUn_randomG17360_001, GSMUA_Achr8G02350_001, GSMUA_Achr9G14340_001, GSMUA_Achr6G29020_001, GSMUA_Achr4G07422_001,
GSMUA_Achr9G23370_001, GSMUA_Achr10G17140_001, GSMUA_Achr6G15800_001, GSMUA_Achr5G04080_001, GSMUA_Achr9G09420_001, GSMUA_Achr9G12900_001, GSMUA_Achr9G18490_001, GSMUA_Achr6G07680_001, GSMUA_AchrUn_randomG18690_001, GSMUA_AchrUn_randomG08690_001, GSMUA_Achr1G11560_001, GSMUA_AchrUn_randomG07590_001, GSMUA_Achr8G10620_001, GSMUA_Achr7G22610_001, GSMUA_Achr3G16330_001, GSMUA_Achr1G00490_001, GSMUA_Achr3G19530_001, GSMUA_Achr1G24840_001, GSMUA_Achr8G06640_001, GSMUA_Achr6G19410_001, GSMUA_Achr10G29970_001, GSMUA_AchrUn_randomG26330_001, GSMUA_AchrUn_randomG14660_001, GSMUA_Achr4G13830_001, GSMUA_Achr7G18390_001,
GSMUA_Achr9G25450_001, GSMUA_Achr1G07820_001, GSMUA_Achr9G01270_001, GSMUA_Achr3G09620_001, GSMUA_Achr11G25960_001, GSMUA_Achr8G09080_001, GSMUA_Achr10G06300_001, GSMUA_Achr5G26210_001, GSMUA_Achr7G18250_001, GSMUA_Achr8G23000_001, GSMUA_Achr7G23130_001, GSMUA_Achr1G00870_001, GSMUA_Achr2G10640_001, GSMUA_Achr8G31760_001, GSMUA_Achr11G00080_001, GSMUA_Achr4G16690_001, GSMUA_Achr8G02420_001, GSMUA_Achr8G11830_001, GSMUA_Achr3G25930_001, GSMUA_Achr2G16960_001, GSMUA_Achr1G24830_001, GSMUA_Achr11G09590_001, GSMUA_Achr9G19220_001, GSMUA_Achr6G02500_001, GSMUA_Achr5G01050_001,
GSMUA_Achr3G24060_001, GSMUA_Achr6G32380_001, GSMUA_Achr5G12460_001, GSMUA_Achr11G23410_001, GSMUA_Achr11G15370_001, GSMUA_Achr11G20800_001, GSMUA_Achr8G28630_001, GSMUA_Achr4G30530_001, GSMUA_Achr10G04100_001, GSMUA_Achr10G04850_001, GSMUA_Achr11G08780_001, GSMUA_Achr5G08980_001, GSMUA_Achr4G25180_001, GSMUA_Achr9G16350_001, GSMUA_Achr8G19580_001, GSMUA_Achr2G22900_001, GSMUA_Achr4G11680_001, GSMUA_Achr5G16030_001, GSMUA_Achr8G09010_001, GSMUA_Achr1G14150_001, GSMUA_Achr7G17460_001, GSMUA_Achr5G18730_001, GSMUA_Achr6G13640_001, GSMUA_Achr2G14980_001, GSMUA_Achr3G08410_001,
GSMUA_Achr7G21290_001, GSMUA_Achr6G02160_001, GSMUA_Achr6G06060_001, GSMUA_Achr3G10750_001, GSMUA_Achr3G18260_001, GSMUA_Achr7G27050_001, GSMUA_Achr8G21120_001, GSMUA_Achr9G08750_001, GSMUA_Achr1G26780_001, GSMUA_Achr8G28510_001, GSMUA_Achr3G06020_001, GSMUA_Achr8G10740_001, GSMUA_Achr9G01740_001, GSMUA_Achr8G26350_001, GSMUA_Achr10G25060_001, GSMUA_Achr5G00250_001, GSMUA_Achr3G02420_001, GSMUA_Achr10G14380_001, GSMUA_AchrUn_randomG16240_001, GSMUA_Achr2G06170_001, GSMUA_Achr8G29150_001, GSMUA_Achr5G21570_001, GSMUA_Achr8G02000_001, GSMUA_Achr4G29920_001, GSMUA_Achr4G21360_001,
GSMUA_Achr9G12400_001, GSMUA_Achr8G24910_001, GSMUA_Achr3G18250_001, GSMUA_Achr1G13330_001, GSMUA_Achr7G00870_001, GSMUA_Achr7G04232_001, GSMUA_Achr8G11100_001, GSMUA_Achr5G17310_001, GSMUA_Achr3G28470_001, GSMUA_Achr1G12200_001, GSMUA_Achr5G27160_001, GSMUA_Achr10G14700_001, GSMUA_Achr9G08580_001, GSMUA_Achr10G15470_001, GSMUA_Achr9G03290_001, GSMUA_Achr6G25040_001, GSMUA_Achr11G09160_001, GSMUA_Achr5G09940_001, GSMUA_Achr5G14220_001, GSMUA_Achr6G28180_001, GSMUA_Achr7G11930_001, GSMUA_Achr5G11190_001, GSMUA_Achr3G28020_001, GSMUA_Achr10G15660_001, GSMUA_Achr2G05032_001,
GSMUA_Achr9G11250_001, GSMUA_Achr11G23390_001, GSMUA_Achr8G27030_001, GSMUA_Achr10G08480_001, GSMUA_Achr10G06860_001, GSMUA_Achr5G06850_001, GSMUA_Achr6G35440_001, GSMUA_Achr7G21930_001, GSMUA_Achr11G14580_001, GSMUA_Achr4G24750_001, GSMUA_Achr7G23230_001, GSMUA_Achr9G16450_001, GSMUA_Achr3G22800_001, GSMUA_Achr4G33430_001, GSMUA_Achr1G00240_001, GSMUA_Achr4G31750_001, GSMUA_Achr4G01932_001, GSMUA_Achr6G02580_001, GSMUA_Achr11G10290_001, GSMUA_Achr10G07970_001, GSMUA_Achr2G12870_001, GSMUA_Achr6G29470_001, GSMUA_Achr6G04012_001, GSMUA_Achr1G13220_001, GSMUA_Achr11G05050_001,
GSMUA_Achr7G00510_001, GSMUA_AchrUn_randomG19250_001, GSMUA_Achr9G04600_001, GSMUA_Achr11G21520_001, GSMUA_Achr3G04310_001, GSMUA_Achr4G26010_001, GSMUA_Achr4G06520_001, GSMUA_Achr4G30520_001, GSMUA_AchrUn_randomG04120_001, GSMUA_Achr1G11450_001, GSMUA_Achr9G10670_001, GSMUA_Achr5G28890_001, GSMUA_Achr3G29640_001, GSMUA_Achr4G00790_001, GSMUA_Achr7G06940_001, GSMUA_Achr7G12810_001, GSMUA_Achr8G19540_001, GSMUA_Achr9G00140_001, GSMUA_Achr2G18420_001, GSMUA_Achr11G02660_001, GSMUA_Achr5G12470_001, GSMUA_Achr4G04350_001, GSMUA_Achr5G23290_001, GSMUA_AchrUn_randomG17060_001, GSMUA_AchrUn_randomG22620_001,
GSMUA_Achr4G14080_001, GSMUA_Achr8G28750_001, GSMUA_Achr4G23510_001, GSMUA_Achr2G12940_001, GSMUA_Achr1G17772_001, GSMUA_Achr9G01700_001, GSMUA_Achr3G12940_001, GSMUA_Achr2G12660_001, GSMUA_Achr2G14180_001, GSMUA_Achr2G05340_001, GSMUA_Achr2G03870_001, GSMUA_Achr3G30580_001, GSMUA_Achr10G31480_001, GSMUA_Achr10G09870_001, GSMUA_Achr8G11620_001, GSMUA_Achr5G07780_001, GSMUA_Achr10G06230_001, GSMUA_Achr6G15000_001, GSMUA_Achr9G16360_001, GSMUA_Achr1G22080_001, GSMUA_Achr7G02510_001, GSMUA_Achr1G05540_001, GSMUA_Achr4G03430_001, GSMUA_Achr6G16690_001, GSMUA_Achr4G10960_001,
GSMUA_Achr2G04430_001, GSMUA_Achr2G03620_001, GSMUA_AchrUn_randomG09030_001, GSMUA_Achr2G07520_001, GSMUA_Achr2G00250_001, GSMUA_Achr7G18960_001, GSMUA_Achr1G00400_001, GSMUA_Achr9G01730_001, GSMUA_Achr8G05833_001, GSMUA_Achr11G02570_001, GSMUA_Achr7G17200_001, GSMUA_Achr4G24670_001, GSMUA_AchrUn_randomG27570_001, GSMUA_Achr8G03320_001, GSMUA_Achr2G16720_001, GSMUA_Achr5G04472_001, GSMUA_Achr1G06540_001, GSMUA_Achr9G22690_001, GSMUA_Achr10G06720_001, GSMUA_Achr5G04860_001, GSMUA_Achr10G03490_001, GSMUA_Achr4G23470_001, GSMUA_Achr11G24740_001, GSMUA_Achr4G17450_001, GSMUA_Achr3G23300_001,
GSMUA_Achr8G28710_001, GSMUA_Achr3G28130_001, GSMUA_Achr4G19590_001, GSMUA_Achr1G03790_001, GSMUA_Achr8G08280_001, GSMUA_Achr1G07230_001, GSMUA_Achr10G18420_001, GSMUA_Achr1G03400_001, GSMUA_Achr4G00440_001, GSMUA_Achr5G13780_001, GSMUA_Achr10G14720_001, GSMUA_Achr3G15440_001, GSMUA_Achr4G04570_001, GSMUA_Achr8G31750_001, GSMUA_Achr11G19840_001, GSMUA_Achr5G06470_001, GSMUA_Achr11G14950_001, GSMUA_Achr8G06680_001, GSMUA_Achr7G12380_001, GSMUA_Achr10G23310_001, GSMUA_Achr1G13880_001, GSMUA_Achr7G17800_001, GSMUA_Achr9G19120_001, GSMUA_Achr2G10560_001, GSMUA_Achr1G24480_001,
GSMUA_Achr11G03210_001, GSMUA_Achr4G17660_001, GSMUA_Achr10G23270_001, GSMUA_Achr1G07240_001, GSMUA_Achr1G26560_001, GSMUA_Achr8G13250_001, GSMUA_Achr8G07240_001, GSMUA_Achr5G08990_001, GSMUA_Achr7G05670_001, GSMUA_Achr10G31190_001, GSMUA_Achr4G14450_001, GSMUA_Achr10G05160_001, GSMUA_Achr5G13660_001, GSMUA_Achr11G00570_001, GSMUA_Achr8G32850_001, GSMUA_Achr5G16870_001, GSMUA_Achr6G16680_001, GSMUA_Achr8G29920_001, GSMUA_AchrUn_randomG05400_001, GSMUA_Achr3G11240_001, GSMUA_Achr5G28780_001, GSMUA_Achr1G01340_001, GSMUA_Achr6G00950_001, GSMUA_AchrUn_randomG15130_001, GSMUA_AchrUn_randomG24600_001,
GSMUA_Achr8G14800_001, GSMUA_Achr7G02650_001, GSMUA_Achr7G10690_001, GSMUA_Achr8G29160_001, GSMUA_Achr3G24600_001, GSMUA_Achr8G24070_001, GSMUA_Achr3G18890_001, GSMUA_Achr10G17460_001, GSMUA_Achr11G14200_001, GSMUA_AchrUn_randomG26410_001, GSMUA_Achr6G24490_001, GSMUA_Achr8G15090_001, GSMUA_Achr3G25520_001, GSMUA_Achr3G05062_001, GSMUA_AchrUn_randomG21240_001, GSMUA_Achr8G04580_001, GSMUA_Achr6G15320_001
